# Solute transport > primary active transport > V-type ATPase complex > peripheral V1 subcomplex > subunit E

Organism: Citrus clementina
Source: MapMan bin assignment (PLAZA 5.0)

Genes assigned to this bin (2):
- LOC18039698 (V-type proton ATPase subunit E2)
- LOC18047342 (V-type proton ATPase subunit E)

Identifier: 24.1.1.2.5
Parent bin: Solute transport > primary active transport > V-type ATPase complex > peripheral V1 subcomplex
